EMBL GEMs Mycobacterium cosmeticum DSM 44829: Folate Metabolism
Organism: Mycobacterium cosmeticum DSM 44829
12 reactions and 14 genes.
The model file names no subsystems; reactions are grouped by the subsystem or pathway that their identifiers have in BiGG, VMH, KEGG or MetaCyc, so a group may be only a fragment of its pathway.

1. Folate reductase, EC 1.5.1.3
   Nicotinamide adenine dinucleotide phosphate - reduced + Folate -> 7,8-Dihydrofolate + Nicotinamide adenine dinucleotide phosphate  (cytosol)
   Genes: WP_036404603.1

2. Glycolaldehyde dehydrogenase, EC 1.2.1.21
   Glycolaldehyde + H2O + Nicotinamide adenine dinucleotide -> Glycolate + 2 H+ + Nicotinamide adenine dinucleotide - reduced  (cytosol)
   Genes: WP_036396647.1 or WP_036398795.1 or WP_036404103.1

3. 2-amino-4-hydroxy-6-hydroxymethyldihydropteridine diphosphokinase
   ATP + 2 Amino 4 hydroxy 6 hydroxymethyl 7 8 dihydropteridine -> AMP + H+ + 2 Amino 4 hydroxy 6 hydroxymethyl 7 8 dihydropteridine diphosphate  (cytosol)
   Genes: WP_036397669.1

4. Dihydropteroate synthase, EC 2.5.1.15
   4-Aminobenzoate + 2 Amino 4 hydroxy 6 hydroxymethyl 7 8 dihydropteridine diphosphate -> Dihydropteroate + Diphosphate  (cytosol)
   Genes: WP_036398943.1 or WP_051561471.1

5. Aminomethyltransferase, EC 2.1.2.10
   5-Formyltetrahydrofolate + H+ -> H2O + 5,10-Methenyltetrahydrofolate  (cytosol)
   Genes: WP_036396742.1

6. Methenyltetrahydrofolate cyclohydrolase, EC 3.5.4.9
   H2O + 5,10-Methenyltetrahydrofolate <-> 10-Formyltetrahydrofolate + H+  (cytosol)
   Genes: WP_024452764.1

7. Formyltetrahydrofolate deformylase, EC 3.5.1.10
   10-Formyltetrahydrofolate + H2O -> Formate + H+ + 5,6,7,8-Tetrahydrofolate  (cytosol)
   Genes: WP_084172593.1

8. Glycine Cleavage System, EC 2.1.2.10
   Glycine + Nicotinamide adenine dinucleotide + 5,6,7,8-Tetrahydrofolate -> CO2 + 5,10-Methylenetetrahydrofolate + Nicotinamide adenine dinucleotide - reduced + Ammonium  (cytosol)
   Genes: WP_024455736.1

9. Methylenetetrahydrofolate dehydrogenase (NADP), EC 1.5.1.5
   5,10-Methylenetetrahydrofolate + Nicotinamide adenine dinucleotide phosphate <-> 5,10-Methenyltetrahydrofolate + Nicotinamide adenine dinucleotide phosphate - reduced  (cytosol)
   Genes: WP_024452764.1

10. Tetrahydrofolate aminomethyltransferase, EC 2.1.2.10
   H2O + 5,10-Methenyltetrahydrofolate -> 5-Formyltetrahydrofolate + H+  (cytosol)
   Genes: WP_036397018.1

11. 5 formethyltetrahydrofolate cyclo ligase, EC 6.3.3.2
   5-Formyltetrahydrofolate + ATP -> ADP + 5,10-Methenyltetrahydrofolate + Phosphate  (cytosol)
   Genes: WP_036397221.1

12. Methylenetetrahydrofolate dehydrogenase  NAD, EC 1.5.1.15
   5,10-Methylenetetrahydrofolate + Nicotinamide adenine dinucleotide -> 5,10-Methenyltetrahydrofolate + Nicotinamide adenine dinucleotide - reduced  (cytosol)
   Genes: WP_024452764.1 or WP_036396589.1

Genes: WP_036398943.1, WP_051561471.1, WP_036404603.1, WP_036396742.1, WP_036397221.1, WP_084172593.1, WP_036396647.1, WP_036398795.1, WP_036404103.1, WP_024455736.1, WP_036397669.1, WP_024452764.1, WP_036396589.1, WP_036397018.1